Organism: Escherichia coli S88. Proteins placed by automatic annotation (unreviewed entries).

Sub-pathway: xanthine from guanine
Step 1 of 1: guanine deaminase (EC 3.5.4.3). Genes: guaD (ECS88_3162, B7MM70)
  guanine + H2O + H(+) = xanthine + NH4(+) [RHEA:14665]

Pathway: guanine degradation (purine metabolism) in Escherichia coli S88.
